Organism: Rhodobacter ferrooxidans. Proteins placed by automatic annotation (unreviewed entries).

Sub-pathway: pyridoxal 5'-phosphate from pyridoxine 5'-phosphate
Step 1 of 1: pyridoxal 5'-phosphate synthase (EC 1.4.3.5). Genes: pdxH (Rsw2DRAFT_3239, C8S5B0)
  pyridoxine 5'-phosphate + O2 = pyridoxal 5'-phosphate + H2O2 [RHEA:15149]
  pyridoxamine 5'-phosphate + O2 + H2O = pyridoxal 5'-phosphate + H2O2 + NH4(+) [RHEA:15817]

Pathway: pyridoxal 5'-phosphate salvage (cofactor metabolism) in Rhodobacter ferrooxidans.
